# Salmonella infection - Gallus gallus (chicken)
KEGG pathway gga05132
Organism: Gallus gallus (chicken) (Eukaryotes > Animals > Birds > Galliformes)
Derived from the reference map by orthology, which does not show that the pathway is active here.
Class: Human Diseases > Infectious diseases

Salmonella infection usually presents as a self-limiting gastroenteritis or the more severe typhoid fever and bacteremia. The common disease-causing Salmonella species in human is a single species, Salmonella enterica, which has numerous serovars. Following intestinal colonization Salmonella inject effector proteins into the host cells using a type III secretion system (T3SS), T3SS1. Then a small group of effector proteins induce rearrangement of the actin cytoskeleton resulting in membrane ruffles and rapid internalization of the bacteria.The T3SS2 is responsible for translocating effector proteins that direct Salmonella-containing vacuole (SCV) maturation. The majority of the bacteria are known to survive and replicate in SCV.

Interactions and regulation (reference wiring, genes placed by orthology)
  RAB5A/RAB5B/RAB5C binds PIK3C3.
  RAB7A/RAB7B binds RILP.
  RILP binds the complex of DYNC1H1 group (DYNC1H1, DYNC2H1, DYNC1I1, DYNC1I2, DYNC1LI2, DYNC1LI1, DYNC1LI2L, DYNC2LI1, DYNLL1, DYNLL2, DYL1, DYL2, DYNLRB2, DYNLRB1, DYNLT3, DYNLT1, 107053365 [DYNC1LI], 100858984 [DYNLL]) + DCTN1 group (DCTN1, DCTN2, DCTN3, DCTN4, DCTN5, DCTN6, ACTR1A, ACTR10L, ACTR10).
  The complex of DYNC1H1 group + DCTN1 group binds the complex of TUBA4AL group (TUBA4AL, TUB4A, TUBA1C, TUBA1A1, TUBA8B, TUBAL3, TUBA8A, TUB5A, TUBA3E, TUBA1A, 416695 [TUBA]) + TUBB group (TUBB, TUBB1, TUBB4B, TUBB2B, TUBB6, TUBB3, TUBB2A).
  RAB7A/RAB7B binds FYCO1.
  FYCO1 binds KIF5C group (KIF5C, KIF5B, KLC1, KLC2, 107050879 [KIF5]).
  KIF5C group binds the complex of TUBA4AL group + TUBB group.
  ARL8B/ARL8A/ARL8BL binds PLEKHM2.
  PLEKHM2 activates KIF5C group.
  The complex of EXOC7 + EXOC2 + EXOC5 binds EXOC4.
  PLEKHM2 inhibits RAB9A/RAB9B.
  RAB9A/RAB9B indirectly activates M6PR.
  RAB9A/RAB9B binds GCC2.
  PFN4/PFN3/PFN2 indirectly activates ACTB/ACTG1L/ACTG1.
  FLNB/FLNC/FLNA indirectly activates ACTB/ACTG1L/ACTG1.
  The complex of ANXA2 + S100A10A binds AHNAK2/AHNAK.
  AHNAK2/AHNAK binds ACTB/ACTG1L/ACTG1.
  RALA activates the complex of EXOC2 + EXOC4 + EXOC5.
  ARHGEF26 activates RHOG/RHOG2.
  RHOG/RHOG2 activates ELMO1/ELMO2.
  CDC42 indirectly activates NOD1 and PAK1/PAK3.
  PAK1/PAK3 activates MYO6 and RAF1 by phosphorylation.
  MYO6 indirectly activates PIK3CD group (PIK3CD, PIK3CB, PIK3CA, PIK3CG, PIK3C2G, PIK3C2B, PIK3C2A).
  PIK3CD group is linked to CYTH3/CYTH4/CYTH1 via Phosphatidylinositol-3,4,5-trisphosphate.
  PIK3CD group is linked to SNX33/SNX9 via 1-Phosphatidyl-1D-myo-inositol 3,4-bisphosphate.
  SNX33/SNX9 indirectly activates WASL and DNM2L.
  CYTH3/CYTH4/CYTH1 activates ARF6.
  ARF6 activates ARF1.
  ARF1 activates the complex of WASF3/WASF3L + ABI1 + BRK1 + NCKAP1/NCKAP1L + CYFIP2/CYFIP1.
  The complex of WASF3/WASF3L + ABI1 + BRK1 + NCKAP1/NCKAP1L + CYFIP2/CYFIP1 activates ACTR2 group (ACTR2, ACTR3, ACTR3B, ARPC5L, ARPC5, ARPC4, ARPC3, ARPC1B, ARPC1A, ARPC2).
  ACTR2 group activates ACTB/ACTG1L/ACTG1.
  RAF1 activates MAP2K1/MAP2K2 by phosphorylation.
  MAP2K1/MAP2K2 activates MAPK3 by phosphorylation.
  MAPK3 activates FOS/JUN.
  FOS/JUN induces expression of IL1B, IL6 and IL8L1/IL8L2.
  NOD1 activates RIPK3/RIPK2.
  RIPK3/RIPK2 indirectly activates the complex of NFKB1 + RELA.
  The complex of NFKB1 + RELA induces expression of IL1B, IL6 and IL8L1/IL8L2.
  RHOA activates ROCK2.
  RHOA indirectly activates NOD1.
  ROCK2 activates FHOD1 and MYL2 group (MYL2, MYL9, MYL10, MYL12A, MYL12B, MYLPF) by phosphorylation.
  RAC1 indirectly activates NOD1 and PAK1/PAK3.
  RAC1 activates the complex of WASF3/WASF3L + ABI1 + BRK1 + NCKAP1/NCKAP1L + CYFIP2/CYFIP1.
  HSP90AB1/HSP90AA1/HSP90B1 activates RIPK3/RIPK2.
  CSE1L activates KPNA1/KPNA3/KPNA4.
  KPNA1/KPNA3/KPNA4 activates the complex of NFKB1 + RELA.
  PKN3/PKN2 indirectly inhibits the complex of NFKB1 + RELA.
  Lipopolysaccharide activates CD14.
  CD14 activates the complex of LY96 + TLR4.
  The complex of LY96 + TLR4 activates the complex of MYD88 + TIRAP.
  The complex of MYD88 + TIRAP activates IRAK4.
  IRAK4 activates TRAF6.
  TRAF6 activates the complex of MAP3K7 + TAB1/TAB2/TAB3.
  The complex of MAP3K7 + TAB1/TAB2/TAB3 activates the complex of IKBKB + CHUK, MAP2K3/MAP2K6 and MAP2K4/107050551 [MAP2K7] by phosphorylation.
  The complex of IKBKB + CHUK phosphorylates NFKBIA and RPS3.
  NFKBIA dissociates from the complex of NFKB1 + RELA.
  RPS3 activates the complex of NFKB1 + RELA.
  MAP2K4/107050551 [MAP2K7] activates MAPK9/MAPK10/MAPK8 by phosphorylation.
  MAPK9/MAPK10/MAPK8 activates FOS/JUN by phosphorylation.
  MAP2K3/MAP2K6 activates MAPK3 and MAPK11 group (MAPK11, MAPK14, MAPK12, MAPK13) by phosphorylation.
  MAPK11 group activates FOS/JUN.
  The complex of TLR2A/TLR2B + TLR16 activates the complex of MYD88 + TIRAP.
  The complex of MYD88 + TIRAP activates IRAK4.
  The complex of SKP1 + FBXO22 activates NFKBIA by ubiquitination.
  TLR5 activates MYD88.
  MYD88 activates IRAK4.
  HRAS activates RAF1.
  CTNNB1 activates TCF7 group (TCF7, TCF7L1, TCF7L2, LEF1).
  TCF7 group induces expression of MYC.
  TNFRSF1A activates the complex of TRADD + TRAF2 + RIPK1 + BIRC2.
  The complex of TRADD + TRAF2 + RIPK1 + BIRC2 activates the complex of MAP3K7 + TAB1/TAB2/TAB3 and FADD.
  FADD activates CASP8/CASP18.
  CASP8/CASP18 activates CASP3 and CASP7.
  GAPDH activates the complex of TRADD + TRAF2 + RIPK1 + BIRC2.
  RHOB/RHOH indirectly activates AKT1/AKT3/101750560 [AKT].
  AKT1/AKT3/101750560 [AKT] indirectly inhibits CASP3.
  TRAF6 indirectly inhibits BCL2.
  TRAF6 indirectly activates BAK1.
  BAK1 indirectly activates CYCS.
  TNFSF10 activates TNFRSF10B.
  TNFRSF10B activates FADD.
  AKT1/AKT3/101750560 [AKT] indirectly inhibits CASP1.
  CASP1 indirectly activates CASP1.
  CASP1 activates IL18 and IL1B.
  RAC1 indirectly activates CASP1.
  CASP1 indirectly activates CASP1.

Genes
  GAPDH (374193): glyceraldehyde-3-phosphate dehydrogenase [K00134; EC 1.2.1.12]
  PIK3C3 (100857877): phosphatidylinositol 3-kinase catalytic subunit type 3 isoform X2 [K00914; EC 2.7.1.137]
  PIK3CD (419444): phosphatidylinositol 4,5-bisphosphate 3-kinase catalytic subunit delta isoform [K00922; EC 2.7.1.153]
  PIK3CB (424826): phosphatidylinositol 4,5-bisphosphate 3-kinase catalytic subunit beta isoform [K00922; EC 2.7.1.153]
  PIK3CA (424971): phosphatidylinositol 4,5-bisphosphate 3-kinase catalytic subunit alpha isoform [K00922; EC 2.7.1.153]
  PIK3C2G (418181): phosphatidylinositol 4-phosphate 3-kinase C2 domain-containing subunit gamma isoform X1 [K00923; EC 2.7.1.154]
  PIK3C2B (419822): phosphatidylinositol 4-phosphate 3-kinase C2 domain-containing subunit beta [K00923; EC 2.7.1.154]
  PIK3C2A (423070): phosphatidylinositol 4-phosphate 3-kinase C2 domain-containing subunit alpha isoform X1 [K00923; EC 2.7.1.154]
  CASP1 (395764): caspase-1 isoform X1 [K01370; EC 3.4.22.36]
  CTNNB1 (395964): catenin beta-1 [K02105]
  BCL2 (396282): apoptosis regulator Bcl-2 [K02161]
  CASP3 (395476): caspase-3 [K02187; EC 3.4.22.56]
  FADD (423146): FAS-associated death domain protein [K02373]
  NFKB1 (396033): nuclear factor NF-kappa-B p105 subunit [K02580]
  TCF7 (395229): transcription factor 7 [K02620]
  HRAS (396229): GTPase HRas precursor [K02833]
  RIPK1 (378921): receptor-interacting serine/threonine-protein kinase 1 [K02861; EC 2.7.11.1]
  RPS3 (419069): 40S ribosomal protein S3 [K02985]
  SKP1 (416319): S-phase kinase-associated protein 1 [K03094]
  TNFRSF1A (418325): tumor necrosis factor receptor superfamily member 1A precursor [K03158]
  TRADD (415700): tumor necrosis factor receptor type 1-associated DEATH domain protein [K03171]
  TRAF2 (417287): TNF receptor-associated factor 2 isoform X1 [K03173; EC 2.3.2.27]
  TRAF6 (423163): TNF receptor-associated factor 6 [K03175; EC 2.3.2.27]
  TXN (396437): thioredoxin [K03671]
  TXN2 (426978): thioredoxin, mitochondrial [K03671]
  HSP90AB1 (396188): heat shock cognate protein HSP 90-beta [K04079]
  HSP90AA1 (423463): heat shock protein HSP 90-alpha [K04079]
  RAF1 (396245): RAF proto-oncogene serine/threonine-protein kinase [K04366; EC 2.7.11.1]
  MAP2K1 (415549): dual specificity mitogen-activated protein kinase kinase 1 [K04368; EC 2.7.12.2]
  MAP2K2 (396349): dual specificity mitogen-activated protein kinase kinase 2 [K04369; EC 2.7.12.2]
  MAPK3 (373953): mitogen-activated protein kinase 1 [K04371; EC 2.7.11.24]
  MYC (420332): myc proto-oncogene protein [K04377]
  FOS (396512): proto-oncogene c-Fos [K04379]
  CD14 (100194427): monocyte differentiation antigen CD14 precursor [K04391]
  RAC1 (395871): ras-related C3 botulinum toxin substrate 1 [K04392]
  CDC42 (395917): cell division control protein 42 homolog precursor [K04393]
  CASP7 (423901): caspase-7 isoform X1 [K04397; EC 3.4.22.60]
  CASP8 (395284): caspase-8 [K04398; EC 3.4.22.61]
  CASP18 (693266): initiator caspase [K04398; EC 3.4.22.61]
  TAB1 (418014): TGF-beta-activated kinase 1 and MAP3K7-binding protein 1 [K04403]
  TAB2 (421622): TGF-beta-activated kinase 1 and MAP3K7-binding protein 2 isoform X2 [K04404]
  PAK1 (419083): serine/threonine-protein kinase PAK 1 [K04409; EC 2.7.11.1]
  MAP3K7 (421808): mitogen-activated protein kinase kinase kinase 7 isoform X1 [K04427; EC 2.7.11.25]
  MAP2K4 (417312): dual specificity mitogen-activated protein kinase kinase 4 isoform X1 [K04430; EC 2.7.12.2]
  107050551: dual specificity mitogen-activated protein kinase kinase 7 isoform X1 [K04431; EC 2.7.12.2]
  MAP2K3 (416496): dual specificity mitogen-activated protein kinase kinase 3 [K04432; EC 2.7.12.2]
  MAP2K6 (417445): dual specificity mitogen-activated protein kinase kinase 6 isoform X1 [K04433; EC 2.7.12.2]
  FLNB (378913): filamin-B [K04437]
  FLNC (395260): filamin C [K04437]
  FLNA (395261): filamin-A [K04437]
  MAPK9 (395983): mitogen-activated protein kinase 9 [K04440; EC 2.7.11.24]
  MAPK10 (422592): mitogen-activated protein kinase 10 isoform 1 [K04440; EC 2.7.11.24]
  MAPK8 (423778): mitogen-activated protein kinase 8 isoform X1 [K04440; EC 2.7.11.24]
  MAPK11 (417739): mitogen-activated protein kinase 11 [K04441; EC 2.7.11.24]
  MAPK14 (421183): mitogen-activated protein kinase 14 isoform X1 [K04441; EC 2.7.11.24]
  MAPK12 (769763): mitogen-activated protein kinase 12 [K04441; EC 2.7.11.24]
  MAPK13 (771145): mitogen-activated protein kinase 13 isoform X1 [K04441; EC 2.7.11.24]
  JUN (424673): transcription factor AP-1 [K04448]
  101750560: RAC-beta serine/threonine-protein kinase [K04456; EC 2.7.11.1]
  AKT1 (395928): RAC-alpha serine/threonine-protein kinase [K04456; EC 2.7.11.1]
  AKT3 (421497): RAC-gamma serine/threonine-protein kinase isoform X1 [K04456; EC 2.7.11.1]
  CHUK (423669): inhibitor of nuclear factor kappa-B kinase subunit alpha [K04467; EC 2.7.11.10]
  TCF7L1 (395230): transcription factor 7-like 1 isoform X1 [K04490]
  TCF7L2 (395508): transcription factor 7-like 2 [K04491]
  LEF1 (395865): lymphoid enhancer-binding factor 1 [K04492]
  RHOA (395442): transforming protein RhoA [K04513]
  IL1B (395196): interleukin-1 beta [K04519]
  DCTN1 (426238): dynactin subunit 1 [K04648]
  TNFSF10 (378894): tumor necrosis factor ligand superfamily member 10 [K04721]
  TNFRSF10B (373904): tumor necrosis factor receptor superfamily member 10B precursor [K04722]
  MYD88 (420420): myeloid differentiation primary response protein MyD88 [K04729]
  IRAK4 (417796): interleukin-1 receptor-associated kinase 4 [K04733; EC 2.7.11.1]
  NFKBIA (396093): NF-kappa-B inhibitor alpha [K04734]
  RELA (396027): transcription factor p65 [K04735]
  LY96 (420189): lymphocyte antigen 96 [K05400]
  TIRAP (419715): toll-interleukin 1 receptor (TIR) domain-containing adaptor protein [K05403]
  IL6 (395337): interleukin-6 precursor [K05405]
  IL18 (395312): interleukin-18 [K05482]
  ACTB (396526): actin, cytoplasmic 1 [K05692]
  ACTG1L (415296): actin, cytoplasmic type 5 [K05692]
  ACTG1 (776816): actin, cytoplasmic 2 [K05692]
  PAK3 (422342): serine/threonine-protein kinase PAK 3 [K05733; EC 2.7.11.1]
  CYFIP2 (416246): cytoplasmic FMR1-interacting protein 2 isoform X1 [K05749]
  CYFIP1 (418677): cytoplasmic FMR1-interacting protein 1 isoform X1 [K05749]
  NCKAP1 (424000): nck-associated protein 1 isoform X5 [K05750]
  NCKAP1L (425499): nck-associated protein 1-like [K05750]
  BRK1 (107054369): protein BRICK1 [K05752]
  ARPC5L (101752218): actin-related protein 2/3 complex subunit 5-like protein [K05754]
  ARPC5 (429075): actin-related protein 2/3 complex subunit 5 [K05754]
  ARPC4 (416051): actin-related protein 2/3 complex subunit 4 [K05755]
  ARPC3 (416837): actin-related protein 2/3 complex subunit 3 [K05756]
  ARPC1B (416490): actin-related protein 2/3 complex subunit 1B [K05757]
  ARPC1A (770269): actin-related protein 2/3 complex subunit 1A [K05757]
  ARPC2 (429041): actin-related protein 2/3 complex subunit 2 [K05758]
  PFN4 (107053160): profilin-4 [K05759]
  PFN3 (428564): profilin-3 [K05759]
  PFN2 (771904): profilin-2 [K05759]
  PKN3 (417209): protein kinase N3 [K06071; EC 2.7.11.13]
  PKN2 (424519): protein kinase N2 [K06071; EC 2.7.11.13]
  WASF3 (418934): wiskott-Aldrich syndrome protein family member 3 isoform X1 [K06083]
  WASF3L (422323): wiskott-Aldrich syndrome protein family member 3 isoform X1 [K06083]
  EXOC4 (416700): exocyst complex component 4 [K06111]
  PTPRC (386580): receptor-type tyrosine-protein phosphatase [K06478; EC 3.1.3.48]
  PODXL (395755): podocalyxin-like [K06817]
  EXOC7 (417361): exocyst complex component 7 [K07195]
  IKBKB (426792): inhibitor of nuclear factor kappa-B kinase subunit beta [K07209; EC 2.7.11.10]
  TUBA4AL (100857214): tubulin alpha-4A chain [K07374]
  TUB4A (100857247): tubulin alpha-5 chain-like [K07374]
  TUBA1C (100857858): tubulin alpha-1C chain [K07374]
  TUBA1A1 (100859737): tubulin alpha-1B chain [K07374]
  TUBA8B (396426): tubulin alpha-2 chain [K07374]
  TUBAL3 (416694): tubulin alpha-3 chain [K07374]
  416695: tubulin alpha chain [K07374]
  TUBA8A (418166): tubulin alpha-4 chain [K07374]
  TUB5A (421169): tubulin alpha-8 chain [K07374]
  TUBA3E (425049): tubulin alpha-3 chain [K07374]
  TUBA1A (429035): tubulin alpha-1 chain [K07374]
  TUBB (396254): tubulin beta-7 chain [K07375]
  TUBB1 (396427): tubulin beta-6 chain [K07375]
  TUBB4B (417255): tubulin beta-3 chain [K07375]
  TUBB2B (420883): tubulin beta-2 chain [K07375]
  TUBB6 (421037): tubulin beta-5 chain [K07375]
  TUBB3 (431043): tubulin beta-4 chain [K07375]
  TUBB2A (768337): tubulin beta-1 chain-like [K07375]
  RALA (420765): ras-related protein Ral-A isoform X6 [K07834]
  RHOB (395734): Ras homolog gene family, member B [K07856]
  RHOG (100859599): rho-related GTP-binding protein RhoG [K07863]
  RHOG2 (422207): ras homolog family member G [K07863]
  RHOJ (423513): rho-related GTP-binding protein RhoJ [K07864]
  RHOH (428786): Ras homolog gene family, member H [K07873]
  RAB5A (420649): ras-related protein Rab-5A [K07887]
  RAB5B (100529061): ras-related protein Rab-5B [K07888]
  RAB5C (395197): ras-related protein Rab-5C [K07889]
  RAB7A (416016): ras-related protein Rab-7a [K07897; EC 3.6.5.2]
  RAB7B (771782): ras-related protein Rab-7b [K07898]
  RAB9A (418635): ras-related protein Rab-9A [K07899]
  RAB9B (422187): ras-related protein Rab-9B isoform X1 [K07900]
  ARF1 (420398): ADP-ribosylation factor 1 [K07937]
  ARF6 (428927): ADP-ribosylation factor 6 [K07941]
  ARL8B (416109): ADP-ribosylation factor-like protein 8B isoform X2 [K07955]
  ARL8A (421175): ADP-ribosylation factor-like protein 8A [K07955]
  ARL8BL (769134): ADP-ribosylation factor-like 8B-like [K07955]
  NOD1 (420677): nucleotide-binding oligomerization domain-containing protein 1 [K08727]
  CYCS (420624): cytochrome c [K08738]
  RIPK3 (415708): receptor-interacting serine/threonine-protein kinase 2 isoform X3 [K08846; EC 2.7.11.1]
  RIPK2 (420215): receptor-interacting serine/threonine-protein kinase 2 [K08846; EC 2.7.11.1]
  MLKL (415686): mixed lineage kinase domain-like protein [K08849; EC 2.7.11.1]
  HSP90B1 (374163): endoplasmin precursor [K09487]
  IL8L1 (395872): interleukin-8 precursor [K10030]
  IL8L2 (396495): interleukin-8 precursor [K10030]
  M6PR (396044): cation-dependent mannose-6-phosphate receptor isoform X4 [K10089]
  TLR2A (374141): toll-like receptor 2 type-1 precursor [K10159]
  TLR2B (769014): toll-like receptor 2 type-2 precursor [K10159]
  TLR4 (417241): toll-like receptor 4 precursor [K10160]
  TLR5 (554217): toll like receptor 5 [K10168]
  TLR16 (426274): toll-like receptor1 precursor [K10169]
  FBXO22 (415355): F-box only protein 22 [K10302]
  MYL2 (416874): myosin regulatory light chain 2A, cardiac muscle isoform [K10351]
  MYO6 (395487): unconventional myosin-VI [K10358]
  107050879: LOW QUALITY PROTEIN: kinesin heavy chain-like [K10396; EC 5.6.1.3]
  KIF5C (408046): kinesin heavy chain isoform 5C [K10396; EC 5.6.1.3]
  KIF5B (420472): kinesin-1 heavy chain isoform X2 [K10396; EC 5.6.1.3]
  KLC1 (423484): kinesin light chain 1 isoform X7 [K10407]
  KLC2 (769965): kinesin light chain 4 isoform X1 [K10407]
  DYNC1H1 (423461): cytoplasmic dynein 1 heavy chain 1 [K10413]
  DYNC2H1 (418979): cytoplasmic dynein 2 heavy chain 1 isoform X2 [K10414]
  DYNC1I1 (420571): cytoplasmic dynein 1 intermediate chain 1 isoform X1 [K10415]
  DYNC1I2 (424151): cytoplasmic dynein 1 intermediate chain 2 [K10415]
  107053365: cytoplasmic dynein 1 light intermediate chain 2-like [K10416]
  DYNC1LI2 (415793): cytoplasmic dynein 1 light intermediate chain 2 [K10416]
  DYNC1LI1 (420668): cytoplasmic dynein 1 light intermediate chain 1 [K10416]
  DYNC1LI2L (776720): cytoplasmic dynein 1 light intermediate chain 2-like [K10416]
  DYNC2LI1 (421400): cytoplasmic dynein 2 light intermediate chain 1 [K10417]
  100858984: dynein light chain 2, cytoplasmic [K10418]
  DYNLL1 (100859081): dynein light chain 1, cytoplasmic [K10418]
  DYNLL2 (417663): dynein light chain 2, cytoplasmic [K10418]
  DYL1 (427708): dynein light chain 1 cytoplasmic [K10418]
  DYL2 (770215): dynein light chain LC6, flagellar outer arm [K10418]
  DYNLRB2 (415802): dynein light chain roadblock-type 2 [K10419]
  DYNLRB1 (419143): dynein light chain roadblock-type 1 [K10419]
  DYNLT3 (418580): dynein light chain Tctex-type 3 [K10420]
  DYNLT1 (421660): dynein light chain Tctex-type 1 [K10420]
  DCTN2 (395587): dynactin subunit 2 [K10424]
  DCTN3 (427404): dynactin subunit 3 [K10425]
  DCTN4 (416269): dynactin subunit 4 isoform X1 [K10426]
  DCTN5 (416574): dynactin subunit 5 isoform 1 [K10427]
  DCTN6 (771257): dynactin subunit 6 [K10428]
  ELMO1 (420735): engulfment and cell motility protein 1 [K12366]
  MYL9 (396215): myosin regulatory light chain 2, smooth muscle major isoform [K12755]
  MYL10 (417506): myosin regulatory light chain 2B, cardiac muscle isoform [K12756]
  MYL12A (396284): myosin regulatory light chain 2, smooth muscle minor isoform [K12757]
  MYL12B (770011): myosin regulatory light chain 2, smooth muscle minor isoform [K12757]
  MYLPF (776775): myosin regulatory light chain 2, skeletal muscle isoform [K12758]
  TAB3 (418588): TAK1-binding protein 3 [K12793]
  ARHGEF26 (429163): rho guanine nucleotide exchange factor 26 [K13744]
  RILP (417558): rab-interacting lysosomal protein [K13883]
  BAK1 (419912): bcl-2 homologous antagonist/killer [K14021]
  PLEKHM2 (419457): pleckstrin homology and RUN domain containing M2 [K15348]
  BIRC2 (374012): inhibitor of apoptosis protein [K16060]
  ACTR1A (423862): alpha-centractin [K16575]
  ACTR10L (100859826): actin-related protein 10 [K16576]
  ACTR10 (423543): actin-related protein 10 [K16576]
  ANXA2 (396297): annexin A2 [K17092]
  ACTR2 (396147): actin-related protein 2 [K17260]
  S100A10A (396506): protein S100-A10 [K17274]
  ROCK2 (374182): rho-associated protein kinase 2 isoform X1 [K17388; EC 2.7.11.39]
  EXOC2 (420889): exocyst complex component 2 [K17637]
  SNX33 (415309): sorting nexin-33 [K17923]
  SNX9 (421654): sorting nexin-9 isoform X1 [K17923]
  CSE1L (419212): exportin-2 [K18423]
  CYTH3 (416626): cytohesin-3 isoform X1 [K18441]
  CYTH4 (418043): cytohesin-4 [K18441]
  CYTH1 (422085): cytohesin-1 [K18441]
  ACTR3 (374197): actin-related protein 3 [K18584]
  ACTR3B (420439): actin-related protein 3B isoform X2 [K18584]
  ELMO2 (419307): engulfment and cell motility protein 2 [K18985]
  EXOC5 (423549): exocyst complex component 5 [K19984]
  VPS11 (419702): vacuolar protein sorting-associated protein 11 homolog isoform X3 [K20179]
  VPS16 (426571): vacuolar protein sorting-associated protein 16 homolog [K20180]
  VPS18 (423207): vacuolar protein sorting-associated protein 18 homolog [K20181]
  VPS33A (416861): vacuolar protein sorting-associated protein 33A isoform X2 [K20182]
  VPS39 (423230): vam6/Vps39-like protein [K20183]
  VPS41 (420762): vacuolar protein sorting-associated protein 41 homolog [K20184]
  GCC2 (428014): GRIP and coiled-coil domain-containing protein 2 isoform X1 [K20282]
  PIK3CG (417706): phosphatidylinositol 4,5-bisphosphate 3-kinase catalytic subunit gamma isoform [K21289; EC 2.7.1.153]
  FYCO1 (428453): FYVE and coiled-coil domain-containing protein 1 [K21954]
  PLEKHM1 (419939): pleckstrin homology domain-containing family M member 1 [K23282]
  DNM2L (430067): LOW QUALITY PROTEIN: dynamin-2 [K23484; EC 3.6.5.5]
  KPNA3 (418870): importin subunit alpha-4 [K23583]
  KPNA4 (425012): importin subunit alpha-3 [K23583]
  WASL (417750): neural Wiskott-Aldrich syndrome protein [K23612]
  ABI1 (420489): abl interactor 1 [K23649]
  AHNAK2 (100859120): neuroblast differentiation-associated protein AHNAK [K23934]
  AHNAK (101750635): neuroblast differentiation-associated protein AHNAK [K23934]
  ACBD3 (421317): Golgi resident protein GCP60 [K23935]
  FHOD1 (415672): FH1/FH2 domain-containing protein 1 [K23938]
  KPNA1 (418271): importin subunit alpha-5 [K23940]

Compounds on the reference map, across all species
L-Arginine; Lipopolysaccharide; Nitric oxide; 1-Phosphatidyl-D-myo-inositol 4,5-bisphosphate

References
  Trebichavsky I et al. Innate immune response in the gut against Salmonella - review. Folia Microbiol (Praha) 55:295-300 (2010) doi:10.1007/s12223-010-0044-3
  Talbot S et al. Toll-like receptor 4 signalling through MyD88 is essential to control Salmonella  enterica serovar typhimurium infection, but not for the initiation of bacterial clearance. Immunology 128:472-83 (2009) doi:10.1111/j.1365-2567.2009.03146.x
  Ibarra JA and Steele-Mortimer O. Salmonella--the ultimate insider. Salmonella virulence factors that modulate intracellular survival. Cell Microbiol 11:1579-86 (2009) doi:10.1111/j.1462-5822.2009.01368.x
  Gewirtz AT et al. Cutting edge: bacterial flagellin activates basolaterally expressed TLR5 to induce epithelial proinflammatory gene expression. J Immunol 167:1882-5 (2001) doi:10.4049/jimmunol.167.4.1882
  Vijay-Kumar M et al. Flagellin suppresses epithelial apoptosis and limits disease during enteric infection. Am J Pathol 169:1686-700 (2006) doi:10.2353/ajpath.2006.060345
  Miao EA et al. TLR5 and Ipaf: dual sensors of bacterial flagellin in the innate immune system. Semin Immunopathol 29:275-88 (2007) doi:10.1007/s00281-007-0078-z
  Bueno SM et al. Virulence mechanisms displayed by Salmonella to impair dendritic cell function. Curr Med Chem 17:1156-66 (2010) doi:10.2174/092986710790827825
  Haraga A et al. Salmonellae interplay with host cells. Nat Rev Microbiol 6:53-66 (2008) doi:10.1038/nrmicro1788
  Kimbrough TG and Miller SI. Assembly of the type III secretion needle complex of Salmonella typhimurium. Microbes Infect 4:75-82 (2002) doi:10.1016/S1286-4579(01)01512-X
  Patel JC and Galan JE. Differential activation and function of Rho GTPases during Salmonella-host cell interactions. J Cell Biol 175:453-63 (2006) doi:10.1083/jcb.200605144
  Bulgin R et al. Bacterial guanine nucleotide exchange factors SopE-like and WxxxE effectors. Infect Immun 78:1417-25 (2010) doi:10.1128/IAI.01250-09
  Bakowski MA et al. Salmonella-containing vacuoles: directing traffic and nesting to grow. Traffic 9:2022-31 (2008) doi:10.1111/j.1600-0854.2008.00827.x
  Wasylnka JA et al. Role for myosin II in regulating positioning of Salmonella-containing vacuoles and intracellular replication. Infect Immun 76:2722-35 (2008) doi:10.1128/IAI.00152-08
  Nikolaus T et al. SseBCD proteins are secreted by the type III secretion system of Salmonella pathogenicity island 2 and function as a translocon. J Bacteriol 183:6036-45 (2001) doi:10.1128/JB.183.20.6036-6045.2001
  Eckmann L and Kagnoff MF. Cytokines in host defense against Salmonella. Microbes Infect 3:1191-200 (2001) doi:10.1016/S1286-4579(01)01479-4
  Fu Y and Galan JE. A salmonella protein antagonizes Rac-1 and Cdc42 to mediate host-cell recovery after bacterial invasion. Nature 401:293-7 (1999) doi:10.1038/45829
  Du F and Galan JE. Selective inhibition of type III secretion activated signaling by the Salmonella  effector AvrA. PLoS Pathog 5:e1000595 (2009) doi:10.1371/journal.ppat.1000595
  Jones RM et al. Salmonella AvrA Coordinates Suppression of Host Immune and Apoptotic Defenses via JNK Pathway Blockade. Cell Host Microbe 3:233-44 (2008) doi:10.1016/j.chom.2008.02.016
  Haraga A and Miller SI. A Salmonella type III secretion effector interacts with the mammalian serine/threonine protein kinase PKN1. Cell Microbiol 8:837-46 (2006) doi:10.1111/j.1462-5822.2005.00670.x
  Abrahams GL et al. Functional dissection of SseF, a type III effector protein involved in positioning the salmonella-containing vacuole. Traffic 7:950-65 (2006) doi:10.1111/j.1600-0854.2006.00454.x
  Henry T et al. The Salmonella effector protein PipB2 is a linker for kinesin-1. Proc Natl Acad Sci U S A 103:13497-502 (2006) doi:10.1073/pnas.0605443103
  Miao EA et al. Salmonella effectors translocated across the vacuolar membrane interact with the  actin cytoskeleton. Mol Microbiol 48:401-15 (2003) doi:10.1046/j.1365-2958.2003.t01-1-03456.x
  Prior K et al. All stressed out. Salmonella pathogenesis and reactive nitrogen species. Adv Microb Physiol 56:1-28 (2009) doi:10.1016/S0065-2911(09)05601-X
